Cell cycle organisation > mitosis and meiosis > sister chromatid separation > cohesin regulator complex > component SCC3
Phyllostachys edulis, MapMan bin assignment (PLAZA 5.0)

Identifier: 13.3.4.1.5
Parent bin: Cell cycle organisation > mitosis and meiosis > sister chromatid separation > cohesin regulator complex

Genes assigned to this bin (2):
- PH02Gene31169
- PH02Gene46614
